Protein translocation > chloroplast > thylakoid membrane SRP insertion system > SRP43-SRP54 transit complex > component cpSRP54
Durio zibethinus, MapMan bin assignment (PLAZA 5.0)

Identifier: 23.1.7.3.2
Parent bin: Protein translocation > chloroplast > thylakoid membrane SRP insertion system > SRP43-SRP54 transit complex

Genes assigned to this bin (2):
- Duzib093G0955
- Duzib128G1904
